7-cyano-7-deazaguanine biosynthesis in Aliidongia dinghuensis

Class: Purine metabolism. Proteins placed by automatic annotation (unreviewed entries).

Member: 6-carboxytetrahydropterin synthase (EC 4.1.2.50). Genes: GCM10011611_43140 (A0A8J2YWL9), GCM10011611_63250 (A0A8J2Z0T6)
  7,8-dihydroneopterin 3'-triphosphate + H2O = 6-carboxy-5,6,7,8-tetrahydropterin + triphosphate + acetaldehyde + 2 H(+) [RHEA:27966]
Member: 7-carboxy-7-deazaguanine synthase (EC 4.3.99.3). Genes: queE (GCM10011611_63260, A0A8J3E6U7)
  6-carboxy-5,6,7,8-tetrahydropterin + H(+) = 7-carboxy-7-carbaguanine + NH4(+) [RHEA:27974]
Member: 7-cyano-7-deazaguanine synthase (EC 6.3.4.20). Genes: queC (GCM10011611_32990, A0A8J3E4I0)
  7-carboxy-7-carbaguanine + NH4(+) + 2 ATP = 7-cyano-7-carbaguanine + 2 AMP + 2 diphosphate + 2 H(+) [RHEA:27982]
